L-leucine biosynthesis in Sebaldella termitidis ATCC 33386

Class: Amino-acid biosynthesis. Proteins placed by automatic annotation (unreviewed entries).

Sub-pathway: L-leucine from 3-methyl-2-oxobutanoate
Step 1 of 4: 2-isopropylmalate synthase (EC 2.3.3.13). Genes: leuA (Sterm_0107, D1AJT5)
  3-methyl-2-oxobutanoate + acetyl-CoA + H2O = (2S)-2-isopropylmalate + CoA + H(+) [RHEA:21524]
Step 3 of 4: 3-isopropylmalate dehydrogenase (EC 1.1.1.85). Genes: leuB (Sterm_0114, D1AJU2)
  (2R,3S)-3-isopropylmalate + NAD(+) = 4-methyl-2-oxopentanoate + CO2 + NADH [RHEA:32271]
